Organism: Streptococcus peroris ATCC 700780. Proteins placed by automatic annotation (unreviewed entries).

Sub-pathway: phenylpyruvate from prephenate
Step 1 of 1: prephenate dehydratase (EC 4.2.1.51). Genes: pheA (HMPREF9180_0456, E8KAF1)
  prephenate + H(+) = 3-phenylpyruvate + CO2 + H2O [RHEA:21648]

Pathway: L-phenylalanine biosynthesis (amino-acid biosynthesis) in Streptococcus peroris ATCC 700780.
